Organism: Flavobacterium kingsejongi. Proteins placed by automatic annotation (unreviewed entries).

Sub-pathway: FAD from FMN
Step 1 of 1: FAD synthase (EC 2.7.7.2); riboflavin kinase (EC 2.7.1.26). Genes: FK004_06230 (A0A2S1LUC0)
  FMN + ATP + H(+) = FAD + diphosphate [RHEA:17237]
  riboflavin + ATP = FMN + ADP + H(+) [RHEA:14357]

Pathway: FAD biosynthesis (cofactor biosynthesis) in Flavobacterium kingsejongi.
